Organism: Glycine max
Source: MapMan bin assignment (PLAZA 5.0)

Genes assigned to this bin (2):
- LOC100779056 (protein TIC 62, chloroplastic)
- LOC100802919 (protein TIC 62, chloroplastic)

MapMan bin: Protein translocation > chloroplast > inner envelope TIC translocation system > redox regulon complex > component Tic62
Identifier: 23.1.3.5.3
Parent bin: Protein translocation > chloroplast > inner envelope TIC translocation system > redox regulon complex
